Pentose phosphate pathway in Kaustia mangrovi R1DC25

Genome GCF_015482775.1 (Alphaproteobacteria); 5 of 8 orthologous groups present.

- Zwf, Glucose-6-phosphate dehydrogenase (COG0364; EC 1.1.1.49): HW532_RS13155 (WP_213164561.1, 491 aa)
- Rpe, Ribulose-5-phosphate 3-epimerase (COG0036; EC 5.1.3.1): HW532_RS11655 (WP_213160649.1, 222 aa)
- RpiA, Ribose 5-phosphate isomerase A (COG0120; EC 5.3.1.6): HW532_RS20390 (WP_213162212.1, 235 aa)
- TktA, Transketolase (COG0021; EC 2.2.1.1): HW532_RS15320 (WP_213161294.1, 685 aa)
- TalB, Transaldolase (COG0176; EC 2.2.1.2): HW532_RS13655 (WP_213160997.1, 218 aa)
Not found in this genome: Pgl (COG0363), Gnd (COG0362), RpiB (COG0698)
